Corynebacterium-Pseudopelargi (paromita98/RECONSTRUCTION-OF-GENOME-SCALE-METABOLIC-MODEL): (R)- and (S)-3-hydroxybutanoate biosynthesis (engineered)
Organism: Corynebacterium pseudopelargi
30 reactions and 1 gene.

reaction | equation | compartment | EC | gene rule | PMID
rxn00178_c0: Acetyl-CoA:acetyl-CoA C-acetyltransferase | 2 Acetyl-CoA <-> CoA + Acetoacetyl-CoA | cytosol | 2.3.1.16, 2.3.1.9 | - | -
rxn01451_c0: (S)-3-Hydroxybutanoyl-CoA:NAD+ oxidoreductase | NAD + (S)-3-Hydroxybutyryl-CoA <-> H+ + NADH + Acetoacetyl-CoA | cytosol | 1.1.1.35 | - | -
rxn01453_c0: (R)-3-Hydroxybutanoyl-CoA:NADP+ oxidoreductase | H+ + NADPH + Acetoacetyl-CoA -> NADP + (R)-3-Hydroxybutanoyl-CoA | cytosol | 1.1.1.36 | NZ_CP033898_1_112892_113647 | -
rxn03861_c0: (S)-3-Hydroxybutanoyl-CoA:NADP+ oxidoreductase | 2 H+ + NADPH + Acetoacetyl-CoA -> NADP + 3-Hydroxybutanoyl-CoA | cytosol | 1.1.1.36 | NZ_CP033898_1_112892_113647 | -
rxn11381_c0: 3_Hydroxybutyryl_CoA_reductase | NAD + M_3_Hydroxybutyryl_CoA <-> 2 H+ + NADH + Acetoacetyl-CoA | cytosol | 1.1.1.36 | NZ_CP033898_1_112892_113647 | -
rxn00874_c0: butanoyl-CoA:acetyl-CoA C-butanoyltransferase | Acetyl-CoA + Butyryl-CoA <-> CoA + 3-Oxohexanoyl-CoA | cytosol | 2.3.1.16, 2.3.1.9 | - | -
rxn03249_c0: (S)-Hydroxyhexanoyl-CoA:NAD+ oxidoreductase | NAD + (S)-Hydroxyhexanoyl-CoA <-> H+ + NADH + 3-Oxohexanoyl-CoA | cytosol | 1.1.1.35 | - | -
rxn12770_c0: (3R)-3-Hydroxyacyl-CoA:NADP+ oxidoreductase | H+ + NADPH + 3-Oxohexanoyl-CoA <-> NADP + (R)-Hydroxyhexanoyl-CoA | cytosol | 1.1.1.36 | NZ_CP033898_1_112892_113647 | -
rxn03239_c0: (S)-3-Hydroxyhexadecanoyl-CoA:NAD+ oxidoreductase | NAD + (S)-3-Hydroxyhexadecanoyl-CoA <-> H+ + NADH + 3-Oxopalmitoyl-CoA | cytosol | 1.1.1.35 | - | -
rxn03242_c0: (S)-3-Hydroxydodecanoyl-CoA:NAD+ oxidoreductase | NAD + (S)-3-Hydroxydodecanoyl-CoA <-> H+ + NADH + 3-Oxododecanoyl-CoA | cytosol | 1.1.1.35 | - | -
rxn12768_c0: (R)-Hydroxyacyl-CoA:NADP oxidoreductase | H+ + NADPH + 3-Oxododecanoyl-CoA <-> NADP + (R)-3-Hydroxydodecanoyl-CoA | cytosol | 1.1.1.36 | NZ_CP033898_1_112892_113647 | -
rxn03244_c0: (S)-Hydroxydecanoyl-CoA:NAD+ oxidoreductase | NAD + (S)-Hydroxydecanoyl-CoA <-> H+ + NADH + 3-Oxodecanoyl-CoA | cytosol | 1.1.1.35 | - | -
rxn12767_c0: (3R)-3-Hydroxyacyl-CoA:NADP+ oxidoreductase | H+ + NADPH + 3-Oxodecanoyl-CoA <-> NADP + (R)-Hydroxydecanoyl-CoA | cytosol | 1.1.1.36 | NZ_CP033898_1_112892_113647 | -
rxn03246_c0: (S)-Hydroxyoctanoyl-CoA:NAD+ oxidoreductase | NAD + (S)-Hydroxyoctanoyl-CoA <-> H+ + NADH + 3-Oxooctanoyl-CoA | cytosol | 1.1.1.35 | - | -
rxn12771_c0: (3R)-3-Hydroxyacyl-CoA:NADP+ oxidoreductase | H+ + NADPH + 3-Oxooctanoyl-CoA <-> NADP + (R)-Hydroxyoctanoyl-CoA | cytosol | 1.1.1.36 | NZ_CP033898_1_112892_113647 | -
rxn03287_c0: 3alpha,7alpha,24-trihydroxy-5beta-cholestanoyl-CoA:NAD+ oxidoreductase | NAD + 3alpha,7alpha,24-Trihydroxy-5beta-cholestanoyl-CoA <-> H+ + NADH + 3alpha,7alpha-Dihydroxy-5beta-24-oxocholestanoyl-CoA | cytosol | 1.1.1.35 | - | -
rxn03289_c0: 3alpha,7alpha,12alpha,24-tetrahydroxy-5beta-cholestanoyl-CoA:NAD+ oxidoreductase | NAD + 3alpha,7alpha,12alpha,24-Tetrahydroxy-5beta-cholestanoyl-CoA <-> H+ + NADH + 3alpha,7alpha,12alpha-Trihydroxy-5beta-24-oxocholestanoyl-CoA | cytosol | 1.1.1.35 | - | -
rxn15495_c0: 3alpha,7alpha,12alpha,24-tetrahydroxy-5beta-cholestanoyl-CoA:NAD+ oxidoreductase | NAD + (24R,25R)-3alpha,7alpha,12alpha,24-Tetrahydroxy-5beta-cholestan-26- oyl-CoA <-> H+ + NADH + 3alpha,7alpha,12alpha-Trihydroxy-5beta-24-oxocholestanoyl-CoA | cytosol | 1.1.1.35 | - | -
rxn03860_c0: (3S)-3-Hydroxyacyl-CoA:NAD+ oxidoreductase | NAD + (Hydroxymethylphenyl)succinyl-CoA <-> H+ + NADH + Benzoylsuccinyl-CoA | cytosol | 1.1.1.35 | - | -
rxn04750_c0: (S)-3-hydroxyacyl-CoA:NAD+ oxidoreductase | H+ + NADH + 3-Oxoadipyl-CoA -> NAD + (3S)-3-Hydroxyadipyl-CoA | cytosol | 1.1.1.35 | - | -
rxn06037_c0: (3S)-3-Hydroxyacyl-CoA:NAD+ oxidoreductase | NAD + (S)-3-Hydroxyacyl-CoA <-> H+ + NADH + 3-Oxoacyl-CoA | cytosol | 1.1.1.35 | - | -
rxn06038_c0: (3R)-3-Hydroxyacyl-CoA:NADP+ oxidoreductase | NADP + (R)-3-Hydroxyacyl-CoA <-> H+ + NADPH + 3-Oxoacyl-CoA | cytosol | 1.1.1.36 | NZ_CP033898_1_112892_113647 | -
rxn06777_c0: (S)-3-Hydroxytetradecanoyl-CoA:NAD+ oxidoreductase | H+ + NADH + 3-Oxotetradecanoyl-CoA -> NAD + (S)-3-Hydroxytetradecanoyl-CoA | cytosol | 1.1.1.35 | - | -
rxn07680_c0: rxn07680 | NAD + 3-Hydroxy-OPC8-CoA <-> H+ + NADH + 3-Oxo-OPC8-CoA | cytosol | 1.1.1.35 | - | -
rxn07684_c0: rxn07684 | NAD + 3-Hydroxy-OPC6-CoA <-> H+ + NADH + 3-Oxo-OPC6-CoA | cytosol | 1.1.1.35 | - | -
rxn07688_c0: rxn07688 | NAD + 3-Hydroxy-OPC4-CoA <-> H+ + NADH + 3-Oxo-OPC4-CoA | cytosol | 1.1.1.35 | - | -
rxn07883_c0: 3-hydroxy-5-methylhex-4-enoyl-CoA:NAD+ oxidoreductase | NAD + 3-Hydroxy-5-methylhex-4-enoyl-CoA <-> H+ + NADH + 5-Methyl-3-oxo-4-hexenoyl-CoA | cytosol | 1.1.1.35 | - | -
rxn08700_c0: 3-hydroxyacyl-CoA dehydrogenase (3-oxooctadecanoyl-CoA) | NAD + (S)-3-Hydroxyoctadecanoyl-CoA -> H+ + NADH + 3-Oxostearoyl-CoA | cytosol | 1.1.1.35 | - | -
rxn12769_c0: (3R)-3-Hydroxyacyl-CoA:NADP+ oxidoreductase | H+ + NADPH + 3-Oxotetradecanoyl-CoA <-> NADP + (R)-3-hydroxytetradecanoyl-coa | cytosol | 1.1.1.36 | NZ_CP033898_1_112892_113647 | -
rxn15510_c0: 3-Hydroxy-2-methylpropanoate:NAD+ oxidoreductase | NAD + (2R)-3-hydroxy-2-methylpropanoate <-> H+ + NADH + (2S)-2-methyl-3-oxopropanoate | cytosol | 1.1.1.35 | - | -